Organism: Solanum lycopersicum
Source: MapMan bin assignment (PLAZA 5.0)

Genes assigned to this bin (1):
- LOC101254247 (pentatricopeptide repeat-containing protein At3g49170, chloroplastic)

MapMan bin: RNA processing > organelle machinery > RNA modification > C-to-U RNA editing > PPR-type RNA editing factor activities > RNA editing factor (ECD1)
Identifier: 16.11.3.3.4.55
Parent bin: RNA processing > organelle machinery > RNA modification > C-to-U RNA editing > PPR-type RNA editing factor activities
